Scf00013.g1974 targets
Utricularia gibba, PlantRegMap

Method: promoter motif matches that lie in conserved elements or pass the FunTFBS conservation filter

Targets with a functional binding site (FunTFBS) (7):
Scf00042.g4806, Scf00067.g6602, Scf00094.g8129, Scf00105.g8709, Scf00254.g13885, Scf00419.g17353, Scf00900.g22591

Targets with a motif in a conserved element (126):
Scf00002.g424, Scf00002.g445, Scf00002.g476, Scf00002.g477, Scf00004.g787, Scf00004.g878, Scf00004.g879, Scf00005.g950, Scf00005.g951, Scf00009.g1560, Scf00012.g1899, Scf00015.g2244, Scf00016.g2375, Scf00017.g2473, Scf00017.g2481, Scf00018.g2591, Scf00018.g2592, Scf00020.g2776, Scf00020.g2847, Scf00022.g3047, Scf00023.g3078, Scf00024.g3214, Scf00024.g3237, Scf00025.g3328, Scf00028.g3560,
Scf00031.g3843, Scf00038.g4494, Scf00040.g4642, Scf00042.g4814, Scf00052.g5612, Scf00053.g5708, Scf00061.g6245, Scf00066.g6530, Scf00066.g6537, Scf00068.g6675, Scf00069.g6754, Scf00072.g6905, Scf00074.g7020, Scf00078.g7195, Scf00086.g7686, Scf00088.g7835, Scf00090.g7954, Scf00094.g8128, Scf00107.g8818, Scf00108.g8843, Scf00116.g9249, Scf00120.g9469, Scf00121.g9494, Scf00124.g9630, Scf00129.g9832,
Scf00129.g9834, Scf00139.g10224, Scf00145.g10449, Scf00146.g10497, Scf00149.g10592, Scf00161.g11092, Scf00164.g11203, Scf00170.g11394, Scf00174.g11526, Scf00182.g11730, Scf00184.g11792, Scf00207.g12584, Scf00211.g12679, Scf00224.g13079, Scf00227.g13169, Scf00227.g13170, Scf00244.g13641, Scf00276.g14415, Scf00309.g15199, Scf00321.g15431, Scf00321.g15432, Scf00331.g15629, Scf00336.g15751, Scf00337.g15753, Scf00356.g16172,
Scf00374.g16503, Scf00389.g16796, Scf00411.g17204, Scf00411.g17205, Scf00415.g17282, Scf00432.g17576, Scf00453.g17937, Scf00453.g17940, Scf00455.g17965, Scf00458.g18028, Scf00459.g18046, Scf00459.g18047, Scf00530.g19074, Scf00540.g19201, Scf00540.g19202, Scf00586.g19790, Scf00601.g19958, Scf00604.g19997, Scf00606.g20012, Scf00611.g20073, Scf00611.g20074, Scf00616.g20108, Scf00633.g20286, Scf00702.g20968, Scf00704.g20977,
Scf00710.g21032, Scf00731.g21235, Scf00759.g21490, Scf00759.g21491, Scf00762.g21522, Scf00766.g21561, Scf00789.g21777, Scf00789.g21781, Scf00818.g22006, Scf00826.g22053, Scf00828.g22076, Scf00891.g22528, Scf00915.g22700, Scf00947.g22884, Scf00948.g22890, Scf00956.g22948, Scf00987.g23139, Scf01002.g23201, Scf01007.g23225, Scf01027.g23344, Scf01027.g23345, Scf01050.g23463, Scf01114.g23779, Scf01147.g23928, Scf01208.g24171,
Scf01260.g24332
